Pathway: Nitrotoluene degradation - Dokdonia sp. 4H-3-7-5
KEGG pathway kdi00633
Organism: Dokdonia sp. 4H-3-7-5 (Prokaryotes > Bacteria > Bacteroidota > Dokdonia)
Projected from a reference pathway through KEGG orthologs, so not all of it need apply to this organism.
Class: Metabolism > Xenobiotics biodegradation and metabolism

Reactions
  Trinitrotoluene => 4-Hydroxylamino-2,6-dinitrotoluene. Trinitrotoluene + 2 NADPH + 2 H+ <=> 4-Hydroxylamino-2,6-dinitrotoluene + 2 NADP+ + H2O (R08014, EC 1.-.-.-). Catalysed by N-ethylmaleimide reductase: Krodi_2711.
  Trinitrotoluene => 4-Hydroxylamino-2,6-dinitrotoluene. Trinitrotoluene + 2 NADH + 2 H+ <=> 4-Hydroxylamino-2,6-dinitrotoluene + 2 NAD+ + H2O (R08017, EC 1.-.-.-). Catalysed by N-ethylmaleimide reductase: Krodi_2711.
  Trinitrotoluene => 2-Hydroxylamino-4,6-dinitrotoluene. Trinitrotoluene + 2 NADH + 2 H+ <=> 2-Hydroxylamino-4,6-dinitrotoluene + 2 NAD+ + H2O (R08042, EC 1.-.-.-). Catalysed by N-ethylmaleimide reductase: Krodi_2711.
